IMP biosynthesis via de novo pathway in Cellulomonas aerilata

Class: Purine metabolism. Proteins placed by automatic annotation (unreviewed entries).

Sub-pathway: IMP from 5-formamido-1-(5-phospho-D-ribosyl)imidazole-4-carboxamide
Step 1 of 1: IMP cyclohydrolase (EC 3.5.4.10); phosphoribosylaminoimidazolecarboxamide formyltransferase (EC 2.1.2.3). Genes: purH (CAE01nite_07150, A0A512D9Q9)
  IMP + H2O = 5-formamido-1-(5-phospho-D-ribosyl)imidazole-4-carboxamide [RHEA:18445]
  (6R)-10-formyltetrahydrofolate + 5-amino-1-(5-phospho-beta-D-ribosyl)imidazole-4-carboxamide = 5-formamido-1-(5-phospho-D-ribosyl)imidazole-4-carboxamide + (6S)-5,6,7,8-tetrahydrofolate [RHEA:22192]

Sub-pathway: N(1)-(5-phospho-D-ribosyl)glycinamide from 5-phospho-alpha-D-ribose 1-diphosphate
Step 1 of 2: amidophosphoribosyltransferase (EC 2.4.2.14). Genes: purF (CAE01nite_27680, A0A512DEY9)
  5-phospho-beta-D-ribosylamine + L-glutamate + diphosphate = 5-phospho-alpha-D-ribose 1-diphosphate + L-glutamine + H2O [RHEA:14905]
Step 2 of 2: phosphoribosylamine--glycine ligase (EC 6.3.4.13). Genes: purD (CAE01nite_00080, A0A512D722)
  5-phospho-beta-D-ribosylamine + glycine + ATP = N(1)-(5-phospho-beta-D-ribosyl)glycinamide + ADP + phosphate + H(+) [RHEA:17453]

Sub-pathway: N(2)-formyl-N(1)-(5-phospho-D-ribosyl)glycinamide from N(1)-(5-phospho-D-ribosyl)glycinamide (10-formyl THF route)
Step 1 of 1: phosphoribosylglycinamide formyltransferase 1 (EC 2.1.2.2). Genes: purN (CAE01nite_07140, A0A512D936)
  N(1)-(5-phospho-beta-D-ribosyl)glycinamide + (6R)-10-formyltetrahydrofolate = N(2)-formyl-N(1)-(5-phospho-beta-D-ribosyl)glycinamide + (6S)-5,6,7,8-tetrahydrofolate + H(+) [RHEA:15053]

Sub-pathway: 5-amino-1-(5-phospho-D-ribosyl)imidazole from N(2)-formyl-N(1)-(5-phospho-D-ribosyl)glycinamide
Step 1 of 2: phosphoribosylformylglycinamidine synthase (EC 6.3.5.3). Genes: purL (CAE01nite_27730, A0A512DEZ8), purS (CAE01nite_28130, A0A512DF39)
  N(2)-formyl-N(1)-(5-phospho-beta-D-ribosyl)glycinamide + L-glutamine + ATP + H2O = 2-formamido-N(1)-(5-O-phospho-beta-D-ribosyl)acetamidine + L-glutamate + ADP + phosphate + H(+) [RHEA:17129]
Step 1 of 2: phosphoribosylformylglycinamidine synthase (EC 6.3.5.3); glutaminase (EC 3.5.1.2). Genes: purQ (CAE01nite_28120, A0A512DF34)
  N(2)-formyl-N(1)-(5-phospho-beta-D-ribosyl)glycinamide + L-glutamine + ATP + H2O = 2-formamido-N(1)-(5-O-phospho-beta-D-ribosyl)acetamidine + L-glutamate + ADP + phosphate + H(+) [RHEA:17129]
  L-glutamine + H2O = L-glutamate + NH4(+) [RHEA:15889]
Step 2 of 2: phosphoribosylformylglycinamidine cyclo-ligase (EC 6.3.3.1). Genes: purM (CAE01nite_27670, A0A512DF32)
  2-formamido-N(1)-(5-O-phospho-beta-D-ribosyl)acetamidine + ATP = 5-amino-1-(5-phospho-beta-D-ribosyl)imidazole + ADP + phosphate + H(+) [RHEA:23032]

Sub-pathway: 5-amino-1-(5-phospho-D-ribosyl)imidazole-4-carboxylate from 5-amino-1-(5-phospho-D-ribosyl)imidazole (N5-CAIR route)
Step 1 of 2: 5-(carboxyamino)imidazole ribonucleotide synthase (EC 6.3.4.18). Genes: purK (CAE01nite_35380, A0A512DH52)
  5-amino-1-(5-phospho-beta-D-ribosyl)imidazole + hydrogencarbonate + ATP = 5-carboxyamino-1-(5-phospho-D-ribosyl)imidazole + ADP + phosphate + 2 H(+) [RHEA:19317]
Step 2 of 2: 5-(carboxyamino)imidazole ribonucleotide mutase (EC 5.4.99.18). Genes: purE (CAE01nite_35370, A0A512DH82)
  5-carboxyamino-1-(5-phospho-D-ribosyl)imidazole + H(+) = 5-amino-1-(5-phospho-D-ribosyl)imidazole-4-carboxylate [RHEA:13193]

Sub-pathway: 5-amino-1-(5-phospho-D-ribosyl)imidazole-4-carboxamide from 5-amino-1-(5-phospho-D-ribosyl)imidazole-4-carboxylate
Step 1 of 2: phosphoribosylaminoimidazolesuccinocarboxamide synthase (EC 6.3.2.6). Genes: purC (CAE01nite_00070, A0A512D738)
  5-amino-1-(5-phospho-D-ribosyl)imidazole-4-carboxylate + L-aspartate + ATP = (2S)-2-[5-amino-1-(5-phospho-beta-D-ribosyl)imidazole-4-carboxamido]succinate + ADP + phosphate + 2 H(+) [RHEA:22628]
Step 2 of 2: adenylosuccinate lyase (EC 4.3.2.2). Genes: CAE01nite_02620 (A0A512D7Z7)
  N(6)-(1,2-dicarboxyethyl)-AMP = fumarate + AMP [RHEA:16853]
  (2S)-2-[5-amino-1-(5-phospho-beta-D-ribosyl)imidazole-4-carboxamido]succinate = 5-amino-1-(5-phospho-beta-D-ribosyl)imidazole-4-carboxamide + fumarate [RHEA:23920]

Sub-pathway: formate from 10-formyl-5,6,7,8-tetrahydrofolate
Step 1 of 1: formyltetrahydrofolate deformylase (EC 3.5.1.10). Genes: purU (CAE01nite_07240, A0A512D954)
  (6R)-10-formyltetrahydrofolate + H2O = (6S)-5,6,7,8-tetrahydrofolate + formate + H(+) [RHEA:19833]
